EMBL GEMs Croceicoccus pelagius Ery9: Cell Envelope Biosynthesis
Organism: Croceicoccus pelagius Ery9
110 reactions and 43 genes.
The model file names no subsystems; reactions are grouped by the subsystem or pathway that their identifiers have in BiGG, VMH, KEGG or MetaCyc, so a group may be only a fragment of its pathway.

reaction | equation | compartment | EC | gene rule | PMID
3OAR40: 3-oxoacyl-[acyl-carrier-protein] reductase (n-C4:0) | Acetoacetyl-ACP + H+ + NADPH <=> (3R)-3-Hydroxyacyl-[acyl-carrier protein] + NADP+ | cytosol | 1.1.1.100 | WP_066761247.1 or WP_066761430.1 or WP_066763939.1 or WP_066764758.1 or WP_066766475.1 | -
3HAD40: 3-hydroxyacyl-[acyl-carrier-protein] dehydratase (n-C4:0) | (3R)-3-Hydroxyacyl-[acyl-carrier protein] => But-2-enoyl-[acyl-carrier protein] + H2O | cytosol | 4.2.1.58 | WP_066763169.1 | -
EAR40x: Enoyl-[acyl-carrier-protein] reductase (NADH) (n-C4:0) | But-2-enoyl-[acyl-carrier protein] + H+ + NADH => Butyryl-ACP (n-C4:0ACP) + NAD+ | cytosol | 2.3.1.- | WP_066763358.1 or WP_066764458.1 | -
3OAS60: 3-oxoacyl-[acyl-carrier-protein] synthase (n-C6:0) | Butyryl-ACP (n-C4:0ACP) + H+ + Malonyl-[acyl-carrier protein] => 3-Oxohexanoyl-[acyl-carrier protein] + Acyl carrier protein + CO2 | cytosol | 2.3.1.86 | WP_066760734.1 or WP_066766164.1 | -
3OAR60: 3-oxoacyl-[acyl-carrier-protein] reductase (n-C6:0) | 3-Oxohexanoyl-[acyl-carrier protein] + H+ + NADPH <=> (R)-3-Hydroxyhexanoyl-[acyl-carrier protein] + NADP+ | cytosol | 2.3.1.86 | WP_066761247.1 or WP_066761430.1 or WP_066763939.1 or WP_066764758.1 or WP_066766475.1 | -
3HAD60: 3-hydroxyacyl-[acyl-carrier-protein] dehydratase (n-C6:0) | (R)-3-Hydroxyhexanoyl-[acyl-carrier protein] => H2O + Trans-Hex-2-enoyl-[acyl-carrier protein] | cytosol | 4.2.1.59 | WP_066763169.1 | -
EAR60x: Enoyl-[acyl-carrier-protein] reductase (NADH) (n-C6:0) | H+ + NADH + Trans-Hex-2-enoyl-[acyl-carrier protein] => Hexanoyl-ACP (n-C6:0ACP) + NAD+ | cytosol | 2.3.1.- | WP_066763358.1 or WP_066764458.1 | -
3OAS80: 3-oxoacyl-[acyl-carrier-protein] synthase (n-C8:0) | H+ + Hexanoyl-ACP (n-C6:0ACP) + Malonyl-[acyl-carrier protein] => 3-Oxooctanoyl-[acyl-carrier protein] + Acyl carrier protein + CO2 | cytosol | 2.3.1.86 | WP_066760734.1 or WP_066766164.1 | -
3OAR80: 3-oxoacyl-[acyl-carrier-protein] reductase (n-C8:0) | 3-Oxooctanoyl-[acyl-carrier protein] + H+ + NADPH <=> (R)-3-Hydroxyoctanoyl-[acyl-carrier protein] + NADP+ | cytosol | 2.3.1.86 | WP_066761247.1 or WP_066761430.1 or WP_066763939.1 or WP_066764758.1 or WP_066766475.1 | -
3HAD80: 3-hydroxyacyl-[acyl-carrier-protein] dehydratase (n-C8:0) | (R)-3-Hydroxyoctanoyl-[acyl-carrier protein] => H2O + Trans-Oct-2-enoyl-[acyl-carrier protein] | cytosol | 4.2.1.59 | WP_066763169.1 | -
EAR80x: Enoyl-[acyl-carrier-protein] reductase (NADH) (n-C8:0) | H+ + NADH + Trans-Oct-2-enoyl-[acyl-carrier protein] => NAD+ + Octanoyl-ACP (n-C8:0ACP) | cytosol | 2.3.1.- | WP_066763358.1 or WP_066764458.1 | -
3OAS100: 3-oxoacyl-[acyl-carrier-protein] synthase (n-C10:0) | H+ + Malonyl-[acyl-carrier protein] + Octanoyl-ACP (n-C8:0ACP) => 3-Oxodecanoyl-[acyl-carrier protein] + Acyl carrier protein + CO2 | cytosol | 2.3.1.86 | WP_066760734.1 or WP_066766164.1 | -
3OAR100: 3-oxoacyl-[acyl-carrier-protein] reductase (n-C10:0) | 3-Oxodecanoyl-[acyl-carrier protein] + H+ + NADPH <=> (R)-3-Hydroxydecanoyl-[acyl-carrier protein] + NADP+ | cytosol | 2.3.1.86 | WP_066761247.1 or WP_066761430.1 or WP_066763939.1 or WP_066764758.1 or WP_066766475.1 | -
3HAD100: 3-hydroxyacyl-[acyl-carrier-protein] dehydratase (n-C10:0) | (R)-3-Hydroxydecanoyl-[acyl-carrier protein] => H2O + Trans-Dec-2-enoyl-[acyl-carrier protein] | cytosol | 4.2.1.59 | WP_066763169.1 | -
EAR100x: Enoyl-[acyl-carrier-protein] reductase (NADH) (n-C10:0) | H+ + NADH + Trans-Dec-2-enoyl-[acyl-carrier protein] => Decanoyl-ACP (n-C10:0ACP) + NAD+ | cytosol | 2.3.1.- | WP_066763358.1 or WP_066764458.1 | -
3OAS120: 3-oxoacyl-[acyl-carrier-protein] synthase (n-C12:0) | Decanoyl-ACP (n-C10:0ACP) + H+ + Malonyl-[acyl-carrier protein] => 3-Oxododecanoyl-[acyl-carrier protein] + Acyl carrier protein + CO2 | cytosol | 2.3.1.86 | WP_066760734.1 or WP_066766164.1 | -
3OAR120: 3-oxoacyl-[acyl-carrier-protein] reductase (n-C12:0) | 3-Oxododecanoyl-[acyl-carrier protein] + H+ + NADPH <=> (R)-3-Hydroxydodecanoyl-[acyl-carrier protein] + NADP+ | cytosol | 2.3.1.86 | WP_066761247.1 or WP_066761430.1 or WP_066763939.1 or WP_066764758.1 or WP_066766475.1 | -
3HAD120: 3-hydroxyacyl-[acyl-carrier-protein] dehydratase (n-C12:0) | (R)-3-Hydroxydodecanoyl-[acyl-carrier protein] => H2O + Trans-Dodec-2-enoyl-[acyl-carrier protein] | cytosol | 4.2.1.59 | WP_066763169.1 | -
EAR120x: Enoyl-[acyl-carrier-protein] reductase (NADH) (n-C12:0) | H+ + NADH + Trans-Dodec-2-enoyl-[acyl-carrier protein] => Dodecanoyl-ACP (n-C12:0ACP) + NAD+ | cytosol | 2.3.1.- | WP_066763358.1 or WP_066764458.1 | -
3OAS140: 3-oxoacyl-[acyl-carrier-protein] synthase (n-C14:0) | Dodecanoyl-ACP (n-C12:0ACP) + H+ + Malonyl-[acyl-carrier protein] => 3-Oxotetradecanoyl-[acyl-carrier protein] + Acyl carrier protein + CO2 | cytosol | 2.3.1.86 | WP_066760734.1 or WP_066766164.1 | -
3OAR140: 3-oxoacyl-[acyl-carrier-protein] reductase (n-C14:0) | 3-Oxotetradecanoyl-[acyl-carrier protein] + H+ + NADPH <=> (R)-3-Hydroxytetradecanoyl-[acyl-carrier protein] + NADP+ | cytosol | 2.3.1.86 | WP_066761247.1 or WP_066761430.1 or WP_066763939.1 or WP_066764758.1 or WP_066766475.1 | -
3HAD140: 3-hydroxyacyl-[acyl-carrier-protein] dehydratase (n-C14:0) | (R)-3-Hydroxytetradecanoyl-[acyl-carrier protein] => H2O + Trans-Tetradec-2-enoyl-[acyl-carrier protein] | cytosol | 4.2.1.59 | WP_066763169.1 | -
EAR140x: Enoyl-[acyl-carrier-protein] reductase (NADH) (n-C14:0) | H+ + NADH + Trans-Tetradec-2-enoyl-[acyl-carrier protein] => Myristoyl-ACP (n-C14:0ACP) + NAD+ | cytosol | 2.3.1.- | WP_066763358.1 or WP_066764458.1 | -
3OAS160: 3-oxoacyl-[acyl-carrier-protein] synthase (n-C16:0) | H+ + Malonyl-[acyl-carrier protein] + Myristoyl-ACP (n-C14:0ACP) => 3-Oxohexadecanoyl-[acyl-carrier protein] + Acyl carrier protein + CO2 | cytosol | 2.3.1.86 | WP_066760734.1 or WP_066766164.1 | -
3OAR160: 3-oxoacyl-[acyl-carrier-protein] reductase (n-C16:0) | 3-Oxohexadecanoyl-[acyl-carrier protein] + H+ + NADPH <=> R-3-hydroxypalmitoyl-[acyl-carrier protein] + NADP+ | cytosol | 2.3.1.86 | WP_066761247.1 or WP_066761430.1 or WP_066763939.1 or WP_066764758.1 or WP_066766475.1 | -
3HAD160: 3-hydroxyacyl-[acyl-carrier-protein] dehydratase (n-C16:0) | R-3-hydroxypalmitoyl-[acyl-carrier protein] => H2O + Trans-Hexadec-2-enoyl-[acyl-carrier protein] | cytosol | 4.2.1.59 | WP_066763169.1 | -
EAR160x: Enoyl-[acyl-carrier-protein] reductase (NADH) (n-C16:0) | H+ + NADH + Trans-Hexadec-2-enoyl-[acyl-carrier protein] => NAD+ + Palmitoyl-ACP (n-C16:0ACP) | cytosol | 1.3.1.9 | WP_066763358.1 or WP_066764458.1 | -
3OAS180: 3-oxoacyl-[acyl-carrier-protein] synthase (n-C18:0) | H+ + Malonyl-[acyl-carrier protein] + Palmitoyl-ACP (n-C16:0ACP) => 3-Oxooctadecanoyl-[acyl-carrier protein] + Acyl carrier protein + CO2 | cytosol | 2.3.1.41 | WP_066760734.1 or WP_066766164.1 | -
3OAR180: 3-oxoacyl-[acyl-carrier-protein] reductase (n-C18:0) | 3-Oxooctadecanoyl-[acyl-carrier protein] + H+ + NADPH <=> (R)-3-Hydroxyoctadecanoyl-[acyl-carrier protein] + NADP+ | cytosol | 1.1.1.100 | WP_066761247.1 or WP_066761430.1 or WP_066763939.1 or WP_066764758.1 or WP_066766475.1 | -
3HAD180: 3-hydroxyacyl-[acyl-carrier-protein] dehydratase (n-C18:0) | (R)-3-Hydroxyoctadecanoyl-[acyl-carrier protein] => H2O + Trans-octadec-2-enoyl-[acyl-carrier protein] | cytosol | 4.2.1.61 | WP_066763169.1 | -
EAR180x: Enoyl-[acyl-carrier-protein] reductase (NADH) (n-C18:0) | H+ + NADH + Trans-octadec-2-enoyl-[acyl-carrier protein] => NAD+ + Octadecanoyl-ACP (n-C18:0ACP) | cytosol | 1.3.1.9 | WP_066763358.1 or WP_066764458.1 | -
EAR180y: Enoyl-[acyl-carrier-protein] reductase (NADPH) (n-C18:0) | H+ + NADPH + Trans-octadec-2-enoyl-[acyl-carrier protein] => NADP+ + Octadecanoyl-ACP (n-C18:0ACP) | cytosol | 1.3.1.10 | WP_066764458.1 | -
AACPS1: Acyl-[acyl-carrier-protein] synthetase (n-C14:0) | Acyl carrier protein + ATP + Tetradecanoate (n-C14:0) => AMP + Myristoyl-ACP (n-C14:0ACP) + Diphosphate | cytosol | 6.2.1.20 | WP_066763919.1 or WP_066765767.1 or (WP_047821044.1 and WP_066763919.1) | -
AACPS2: Acyl-[acyl-carrier-protein] synthetase  (n-C14:1) | Acyl carrier protein + ATP + Tetradecenoate (n-C14:1) => AMP + Diphosphate + Cis-tetradec-7-enoyl-[acyl-carrier protein] (n-C14:1) | cytosol | 6.2.1.20 | WP_066763919.1 or WP_066765767.1 or (WP_047821044.1 and WP_066763919.1) | -
3OAS161: 3-oxoacyl-[acyl-carrier-protein] synthase (n-C16:1) | H+ + Malonyl-[acyl-carrier protein] + Cis-tetradec-7-enoyl-[acyl-carrier protein] (n-C14:1) => 3-oxo-cis-palm-9-eoyl-[acyl-carrier protein] + Acyl carrier protein + CO2 | cytosol | 2.3.1.41 | WP_066760734.1 or WP_066766164.1 | -
3OAR161: 3-oxoacyl-[acyl-carrier-protein] reductase (n-C16:1) | 3-oxo-cis-palm-9-eoyl-[acyl-carrier protein] + H+ + NADPH => (R)-3-hydroxy-cis-palm-9-eoyl-[acyl-carrier protein] + NADP+ | cytosol | 1.1.1.100 | WP_066761247.1 or WP_066761430.1 or WP_066763939.1 or WP_066764758.1 or WP_066766475.1 | -
3HAD161: 3-hydroxyacyl-[acyl-carrier-protein] dehydratase (n-C16:1) | (R)-3-hydroxy-cis-palm-9-eoyl-[acyl-carrier protein] => H2O + Trans-3-cis-9-palmitoleoyl-[acyl-carrier protein] | cytosol | 4.2.1.61 | WP_066763169.1 | -
EAR161x: Enoyl-[acyl-carrier-protein] reductase (NADH) (n-C16:1) | H+ + NADH + Trans-3-cis-9-palmitoleoyl-[acyl-carrier protein] => Cis-hexadec-9-enoyl-[acyl-carrier protein] (n-C16:1) + NAD+ | cytosol | 1.3.1.9 | WP_066763358.1 or WP_066764458.1 | -
3OAS181: 3-oxoacyl-[acyl-carrier-protein] synthase (n-C18:1) | H+ + Cis-hexadec-9-enoyl-[acyl-carrier protein] (n-C16:1) + Malonyl-[acyl-carrier protein] => 3-oxo-cis-vacc-11-enoyl-[acyl-carrier protein] + Acyl carrier protein + CO2 | cytosol | 2.3.1.179 | WP_066760734.1 or WP_066766164.1 | -
3OAR181: 3-oxoacyl-[acyl-carrier-protein] reductase (n-C18:1) | 3-oxo-cis-vacc-11-enoyl-[acyl-carrier protein] + H+ + NADPH => (R)-3-hydroxy-cis-vacc-11-enoyl-[acyl-carrier protein] + NADP+ | cytosol | 1.1.1.100 | WP_066761247.1 or WP_066761430.1 or WP_066763939.1 or WP_066764758.1 or WP_066766475.1 | -
3HAD181: 3-hydroxyacyl-[acyl-carrier-protein] dehydratase (n-C18:1) | (R)-3-hydroxy-cis-vacc-11-enoyl-[acyl-carrier protein] => H2O + Trans-3-cis-11-vacceoyl-[acyl-carrier protein] | cytosol | 4.2.1.61 | WP_066763169.1 | -
EAR181x: Enoyl-[acyl-carrier-protein] reductase (NADH) (n-C18:1) | H+ + NADH + Trans-3-cis-11-vacceoyl-[acyl-carrier protein] => NAD+ + Cis-octadec-11-enoyl-[acyl-carrier protein] (n-C18:1) | cytosol | 1.3.1.9 | WP_066763358.1 or WP_066764458.1 | -
EAR181y: Enoyl-[acyl-carrier-protein] reductase (NADPH) (n-C18:1) | H+ + NADPH + Trans-3-cis-11-vacceoyl-[acyl-carrier protein] => NADP+ + Cis-octadec-11-enoyl-[acyl-carrier protein] (n-C18:1) | cytosol | 1.3.1.10 | WP_066764458.1 | -
AACPS3: Acyl-[acyl-carrier-protein] synthetase  (n-C16:0) | Acyl carrier protein + ATP + Hexadecanoate (n-C16:0) => AMP + Palmitoyl-ACP (n-C16:0ACP) + Diphosphate | cytosol | 6.2.1.20 | WP_066763919.1 or WP_066765767.1 or (WP_047821044.1 and WP_066763919.1) | -
AACPS4: Acyl-[acyl-carrier-protein] synthetase  (n-C16:1) | Acyl carrier protein + ATP + Hexadecenoate (n-C16:1) => AMP + Cis-hexadec-9-enoyl-[acyl-carrier protein] (n-C16:1) + Diphosphate | cytosol | - | WP_066763919.1 or WP_066765767.1 or (WP_047821044.1 and WP_066763919.1) | -
AACPS5: Acyl-[acyl-carrier-protein] synthetase  (n-C18:1) | Acyl carrier protein + ATP + Octadecenoate (n-C18:1) => AMP + Cis-octadec-11-enoyl-[acyl-carrier protein] (n-C18:1) + Diphosphate | cytosol | - | WP_066763919.1 or WP_066765767.1 or (WP_047821044.1 and WP_066763919.1) | -
AACPS6: Acyl-[acyl-carrier-protein] synthetase  (n-C18:0) | Acyl carrier protein + ATP + Octadecanoate (n-C18:0) => AMP + Octadecanoyl-ACP (n-C18:0ACP) + Diphosphate | cytosol | 6.2.1.20 | WP_066765767.1 or (WP_047821044.1 and WP_066763919.1) | -
AACPS7: Acyl-[acyl-carrier-protein] synthetase  (n-C12:0) | Acyl carrier protein + ATP + Dodecanoate (n-C12:0) => AMP + Dodecanoyl-ACP (n-C12:0ACP) + Diphosphate | cytosol | 6.2.1. | WP_066765767.1 or (WP_047821044.1 and WP_066763919.1) | -
AACPS8: Acyl-[acyl-carrier-protein] synthetase  (n-C10:0) | Acyl carrier protein + ATP + Decanoate (n-C10:0) => AMP + Decanoyl-ACP (n-C10:0ACP) + Diphosphate | cytosol | 6.2.1.20 | WP_066765767.1 or (WP_047821044.1 and WP_066763919.1) | -
AACPS9: Acyl-[acyl-carrier-protein] synthetase  (n-C8:0) | Acyl carrier protein + ATP + Octanoate (n-C8:0) => AMP + Octanoyl-ACP (n-C8:0ACP) + Diphosphate | cytosol | 6.2.1. | WP_066765767.1 or (WP_047821044.1 and WP_066763919.1) | -
EAR161y: Enoyl-[acyl-carrier-protein] reductase (NADPH) (n-C16:1) | H+ + NADPH + Trans-3-cis-9-palmitoleoyl-[acyl-carrier protein] => Cis-hexadec-9-enoyl-[acyl-carrier protein] (n-C16:1) + NADP+ | cytosol | 1.3.1.10 | WP_066764458.1 | -
EAR160y: Enoyl-[acyl-carrier-protein] reductase (NADPH) (n-C16:0) | H+ + NADPH + Trans-Hexadec-2-enoyl-[acyl-carrier protein] => NADP+ + Palmitoyl-ACP (n-C16:0ACP) | cytosol | 1.3.1.10 | WP_066764458.1 | -
EAR140y: Enoyl-[acyl-carrier-protein] reductase (NADPH) (n-C14:0) | H+ + NADPH + Trans-Tetradec-2-enoyl-[acyl-carrier protein] => Myristoyl-ACP (n-C14:0ACP) + NADP+ | cytosol | 2.3.1.86 | WP_066764458.1 | -
EAR120y: Enoyl-[acyl-carrier-protein] reductase (NADPH) (n-C12:0) | H+ + NADPH + Trans-Dodec-2-enoyl-[acyl-carrier protein] => Dodecanoyl-ACP (n-C12:0ACP) + NADP+ | cytosol | 2.3.1.86 | WP_066764458.1 | -
EAR100y: Enoyl-[acyl-carrier-protein] reductase (NADPH) (n-C10:0) | H+ + NADPH + Trans-Dec-2-enoyl-[acyl-carrier protein] => Decanoyl-ACP (n-C10:0ACP) + NADP+ | cytosol | 2.3.1.86 | WP_066764458.1 | -
T2DECAI: Trans-2-decenoyl-ACP isomerase | Trans-Dec-2-enoyl-[acyl-carrier protein] <=> Cis-dec-3-enoyl-[acyl-carrier protein] (n-C10:1) | cytosol | - | WP_066763169.1 | -
3OAS121: 3-oxoacyl-[acyl-carrier-protein] synthase (n-C12:1) | Cis-dec-3-enoyl-[acyl-carrier protein] (n-C10:1) + H+ + Malonyl-[acyl-carrier protein] => 3-oxo-cis-dodec-5-enoyl-[acyl-carrier protein] + Acyl carrier protein + CO2 | cytosol | 2.3.1.41 | WP_066760734.1 or WP_066766164.1 | -
3OAR121: 3-oxoacyl-[acyl-carrier-protein] reductase (n-C12:1) | 3-oxo-cis-dodec-5-enoyl-[acyl-carrier protein] + H+ + NADPH => (R)-3-hydroxy-cis-dodec-5-enoyl-[acyl-carrier protein] + NADP+ | cytosol | 1.1.1.100 | WP_066761247.1 or WP_066761430.1 or WP_066763939.1 or WP_066764758.1 or WP_066766475.1 | -
3HAD121: 3-hydroxyacyl-[acyl-carrier-protein] dehydratase (n-C12:1) | (R)-3-hydroxy-cis-dodec-5-enoyl-[acyl-carrier protein] => H2O + Trans-3-cis-5-dodecenoyl-[acyl-carrier protein] | cytosol | 4.2.1.61 | WP_066763169.1 | -
EAR121x: Enoyl-[acyl-carrier-protein] reductase (NADH) (n-C12:1) | H+ + NADH + Trans-3-cis-5-dodecenoyl-[acyl-carrier protein] => Cis-dodec-5-enoyl-[acyl-carrier protein] (n-C12:1) + NAD+ | cytosol | 1.3.1.9 | WP_066763358.1 or WP_066764458.1 | -
3OAS141: 3-oxoacyl-[acyl-carrier-protein] synthase (n-C14:1) | Cis-dodec-5-enoyl-[acyl-carrier protein] (n-C12:1) + H+ + Malonyl-[acyl-carrier protein] => 3-oxo-cis-myristol-7-eoyl-[acyl-carrier protein] + Acyl carrier protein + CO2 | cytosol | 2.3.1.41 | WP_066760734.1 or WP_066766164.1 | -
3OAR141: 3-oxoacyl-[acyl-carrier-protein] reductase (n-C14:1) | 3-oxo-cis-myristol-7-eoyl-[acyl-carrier protein] + H+ + NADPH => (R)-3-hydroxy-cis-myristol-7-eoyl-[acyl-carrier protein] + NADP+ | cytosol | 1.1.1.100 | WP_066761247.1 or WP_066761430.1 or WP_066763939.1 or WP_066764758.1 or WP_066766475.1 | -
3HAD141: 3-hydroxyacyl-[acyl-carrier-protein] dehydratase (n-C14:1) | (R)-3-hydroxy-cis-myristol-7-eoyl-[acyl-carrier protein] => H2O + Trans-3-cis-7-myristoleoyl-[acyl-carrier protein] | cytosol | 4.2.1.61 | WP_066763169.1 | -
EAR141x: Enoyl-[acyl-carrier-protein] reductase (NADH) (n-C14:1) | H+ + NADH + Trans-3-cis-7-myristoleoyl-[acyl-carrier protein] => NAD+ + Cis-tetradec-7-enoyl-[acyl-carrier protein] (n-C14:1) | cytosol | 1.3.1.9 | WP_066763358.1 or WP_066764458.1 | -
EAR141y: Enoyl-[acyl-carrier-protein] reductase (NADPH) (n-C14:1) | H+ + NADPH + Trans-3-cis-7-myristoleoyl-[acyl-carrier protein] => NADP+ + Cis-tetradec-7-enoyl-[acyl-carrier protein] (n-C14:1) | cytosol | 1.3.1.10 | WP_066764458.1 | -
EAR121y: Enoyl-[acyl-carrier-protein] reductase (NADPH) (n-C12:1) | H+ + NADPH + Trans-3-cis-5-dodecenoyl-[acyl-carrier protein] => Cis-dodec-5-enoyl-[acyl-carrier protein] (n-C12:1) + NADP+ | cytosol | 1.3.1.10 | WP_066764458.1 | -
EAR80y: Enoyl-[acyl-carrier-protein] reductase (NADPH) (n-C8:0) | H+ + NADPH + Trans-Oct-2-enoyl-[acyl-carrier protein] => NADP+ + Octanoyl-ACP (n-C8:0ACP) | cytosol | 2.3.1.86 | WP_066764458.1 | -
EAR60y: Enoyl-[acyl-carrier-protein] reductase (NADPH) (n-C6:0) | H+ + NADPH + Trans-Hex-2-enoyl-[acyl-carrier protein] => Hexanoyl-ACP (n-C6:0ACP) + NADP+ | cytosol | 2.3.1.86 | WP_066764458.1 | -
EAR40y: Enoyl-[acyl-carrier-protein] reductase (NADPH) (n-C4:0) | But-2-enoyl-[acyl-carrier protein] + H+ + NADPH => Butyryl-ACP (n-C4:0ACP) + NADP+ | cytosol | 2.3.1.86 | WP_066764458.1 | -
ALAALAr: D-alanine-D-alanine ligase (reversible) | 2 D-Alanine + ATP <=> ADP + D-Alanyl-D-alanine + H+ + Phosphate | cytosol | 6.3.2.4 | WP_066765521.1 or WP_066766275.1 | -
UGMDDS: UDP-N-acetylmuramoyl-L-alanyl-D-glutamyl-meso-2,6-diaminopimeloyl-D-alanyl-D-alanine synthetase | D-Alanyl-D-alanine + ATP + UDP-N-acetylmuramoyl-L-alanyl-D-gamma-glutamyl-meso-2,6-diaminopimelate => ADP + H+ + Phosphate + UDP-N-acetylmuramoyl-L-alanyl-D-glutamyl-meso-2,6-diaminopimeloyl-D-alanyl-D-alanine | cytosol | 6.3.2.10 | WP_082924450.1 | -
PAPPT3: Phospho-N-acetylmuramoyl-pentapeptide-transferase (meso-2,6-diaminopimelate) | Undecaprenyl phosphate + UDP-N-acetylmuramoyl-L-alanyl-D-glutamyl-meso-2,6-diaminopimeloyl-D-alanyl-D-alanine => Undecaprenyl-diphospho-N-acetylmuramoyl-L-alanyl-D-glutamyl-meso-2,6-diaminopimeloyl-D-alanyl-D-alanine + UMP | cytosol | 2.7.8.13 | WP_066766283.1 | -
UAGPT3: UDP-N-acetylglucosamine-N-acetylmuramyl-(pentapeptide)pyrophosphoryl-undecaprenol N-acetylglucosamine transferase | UDP-N-acetyl-D-glucosamine + Undecaprenyl-diphospho-N-acetylmuramoyl-L-alanyl-D-glutamyl-meso-2,6-diaminopimeloyl-D-alanyl-D-alanine => H+ + Undecaprenyl-diphospho-N-acetylmuramoyl-(N-acetylglucosamine)-L-ala-D-glu-meso-2,6-diaminopimeloyl-D-ala-D-ala + UDP | cytosol | 2.4.1.227 | WP_066766281.1 | -
ETHAAL: Ethanolamine ammonia-lyase | Ethanolamine => Acetaldehyde + Ammonium | cytosol | 4.3.1.7 | WP_066766010.1 and WP_066766012.1 | -
FACOAL100t2pp: Fatty-acid-CoA ligase (decanoate transport via vectoral Co-A coupling) | ATP [cytosol] + CoA [cytosol] + Decanoate (n-C10:0) [periplasm] + H+ [periplasm] => AMP [cytosol] + Decanoyl-CoA (n-C10:0CoA) [cytosol] + H+ [cytosol] + Diphosphate [cytosol] | several | - | WP_066761766.1 or WP_066763279.1 or WP_066765362.1 or WP_066765694.1 | -
FACOAE100: Fatty-acid-CoA thioesterase (decanoate) | Decanoyl-CoA (n-C10:0CoA) + H2O => CoA + Decanoate (n-C10:0) + H+ | cytosol | 3.1.2.2 | WP_066764022.1 or WP_082924293.1 | -
FACOAL120t2pp: Fatty-acid-CoA ligase (dodecanoate transport via vectoral Co-A coupling) | ATP [cytosol] + CoA [cytosol] + Dodecanoate (n-C12:0) [periplasm] + H+ [periplasm] => AMP [cytosol] + Dodecanoyl-CoA (n-C12:0CoA) [cytosol] + H+ [cytosol] + Diphosphate [cytosol] | several | - | WP_066761766.1 or WP_066763279.1 or WP_066765362.1 or WP_066765694.1 | -
FACOAE120: Fatty-acid-CoA thioesterase (dodecanoate) | Dodecanoyl-CoA (n-C12:0CoA) + H2O => CoA + Dodecanoate (n-C12:0) + H+ | cytosol | 3.1.2.2 | WP_066764022.1 or WP_082924293.1 | -
FACOAL140t2pp: Fatty-acid-CoA ligase (tetradecanoate transport via vectoral Co-A coupling) | ATP [cytosol] + CoA [cytosol] + H+ [periplasm] + Tetradecanoate (n-C14:0) [periplasm] => AMP [cytosol] + H+ [cytosol] + Diphosphate [cytosol] + Tetradecanoyl-CoA (n-C14:0CoA) [cytosol] | several | - | WP_066761766.1 or WP_066763279.1 or WP_066765362.1 or WP_066765694.1 | -
FACOAE140: Fatty-acid-CoA thioesterase (tetradecanoate) | H2O + Tetradecanoyl-CoA (n-C14:0CoA) => CoA + H+ + Tetradecanoate (n-C14:0) | cytosol | 3.1.2.2 | WP_066764022.1 or WP_082924293.1 | -
FACOAL141t2pp: Fatty-acid-CoA ligase (tetradecenoate transport via vectoral Co-A coupling) | ATP [cytosol] + CoA [cytosol] + H+ [periplasm] + Tetradecenoate (n-C14:1) [periplasm] => AMP [cytosol] + H+ [cytosol] + Diphosphate [cytosol] + Tetradecenoyl-CoA (n-C14:1CoA) [cytosol] | several | - | WP_066761766.1 or WP_066763279.1 or WP_066765362.1 or WP_066765694.1 | -
FACOAE141: Fatty-acid-CoA thioesterase (tetradecenoate) | H2O + Tetradecenoyl-CoA (n-C14:1CoA) => CoA + H+ + Tetradecenoate (n-C14:1) | cytosol | - | WP_066764022.1 or WP_082924293.1 | -
FACOAL160t2pp: Fatty-acid-CoA ligase (hexadecanoate transport via vectoral Co-A coupling) | ATP [cytosol] + CoA [cytosol] + H+ [periplasm] + Hexadecanoate (n-C16:0) [periplasm] => AMP [cytosol] + H+ [cytosol] + Palmitoyl-CoA (n-C16:0CoA) [cytosol] + Diphosphate [cytosol] | several | - | WP_066761766.1 or WP_066763279.1 or WP_066765362.1 or WP_066765694.1 | -
FACOAE160: Fatty-acid-CoA thioesterase (hexadecanoate) | H2O + Palmitoyl-CoA (n-C16:0CoA) => CoA + H+ + Hexadecanoate (n-C16:0) | cytosol | 3.1.2.22 | WP_066764022.1 or WP_082924293.1 | -
FACOAL161t2pp: Fatty-acid-CoA ligase (hexadecenoate transport via vectoral Co-A coupling) | ATP [cytosol] + CoA [cytosol] + H+ [periplasm] + Hexadecenoate (n-C16:1) [periplasm] => AMP [cytosol] + H+ [cytosol] + Hexadecenoyl-CoA (n-C16:1CoA) [cytosol] + Diphosphate [cytosol] | several | - | WP_066761766.1 or WP_066763279.1 or WP_066765362.1 or WP_066765694.1 | -
FACOAE161: Fatty-acid-CoA thioesterase (hexadecenoate) | H2O + Hexadecenoyl-CoA (n-C16:1CoA) => CoA + H+ + Hexadecenoate (n-C16:1) | cytosol | - | WP_066764022.1 or WP_082924293.1 | -
FACOAL180t2pp: Fatty-acid-CoA ligase (octadecanoate transport via vectoral Co-A coupling) | ATP [cytosol] + CoA [cytosol] + H+ [periplasm] + Octadecanoate (n-C18:0) [periplasm] => AMP [cytosol] + H+ [cytosol] + Diphosphate [cytosol] + Stearoyl-CoA (n-C18:0CoA) [cytosol] | several | - | WP_066761766.1 or WP_066763279.1 or WP_066765362.1 or WP_066765694.1 | -
FACOAE180: Fatty-acid-CoA thioesterase (octadecanoate) | H2O + Stearoyl-CoA (n-C18:0CoA) => CoA + H+ + Octadecanoate (n-C18:0) | cytosol | 3.1.2.2 | WP_066764022.1 or WP_082924293.1 | -
FACOAL181t2pp: Fatty-acid-CoA ligase (octadecenoate transport via vectoral Co-A coupling) | ATP [cytosol] + CoA [cytosol] + H+ [periplasm] + Octadecenoate (n-C18:1) [periplasm] => AMP [cytosol] + H+ [cytosol] + Octadecenoyl-CoA (n-C18:1CoA) [cytosol] + Diphosphate [cytosol] | several | - | WP_066761766.1 or WP_066763279.1 or WP_066765362.1 or WP_066765694.1 | -
FACOAE181: Fatty-acid-CoA thioesterase (octadecenoate) | H2O + Octadecenoyl-CoA (n-C18:1CoA) => CoA + H+ + Octadecenoate (n-C18:1) | cytosol | - | WP_066764022.1 or WP_082924293.1 | -
FACOAL60t2pp: Fatty-acid-CoA ligase (hexanoate transport via vectoral Co-A coupling) | ATP [cytosol] + CoA [cytosol] + H+ [periplasm] + Hexanoate (n-C6:0) [periplasm] => AMP [cytosol] + H+ [cytosol] + Hexanoyl-CoA (n-C6:0CoA) [cytosol] + Diphosphate [cytosol] | several | - | WP_066761766.1 or WP_066763279.1 or WP_066765362.1 or WP_066765694.1 | -
FACOAE60: Fatty-acid-CoA thioesterase (hexanoate) | H2O + Hexanoyl-CoA (n-C6:0CoA) => CoA + H+ + Hexanoate (n-C6:0) | cytosol | - | WP_066764022.1 or WP_082924293.1 | -
FACOAL80t2pp: Fatty-acid-CoA ligase (octanoate transport via vectoral Co-A coupling) | ATP [cytosol] + CoA [cytosol] + H+ [periplasm] + Octanoate (n-C8:0) [periplasm] => AMP [cytosol] + H+ [cytosol] + Octanoyl-CoA (n-C8:0CoA) [cytosol] + Diphosphate [cytosol] | several | - | WP_066761766.1 or WP_066763279.1 or WP_066765362.1 or WP_066765694.1 | -
FACOAE80: Fatty-acid-CoA thioesterase (octanoate) | H2O + Octanoyl-CoA (n-C8:0CoA) => CoA + H+ + Octanoate (n-C8:0) | cytosol | - | WP_066764022.1 or WP_082924293.1 | -
G1PACT: Glucosamine-1-phosphate N-acetyltransferase | Acetyl-CoA + D-Glucosamine 1-phosphate => N-Acetyl-D-glucosamine 1-phosphate + CoA + H+ | cytosol | 2.3.1.157 | WP_066762057.1 or WP_066763820.1 | -
UAGDP: UDP-N-acetylglucosamine diphosphorylase | N-Acetyl-D-glucosamine 1-phosphate + H+ + UTP => Diphosphate + UDP-N-acetyl-D-glucosamine | cytosol | 2.7.7.23 | WP_066762057.1 or WP_066763820.1 | -
UAGCVT: UDP-N-acetylglucosamine 1-carboxyvinyltransferase | Phosphoenolpyruvate + UDP-N-acetyl-D-glucosamine => Phosphate + UDP-N-acetyl-3-O-(1-carboxyvinyl)-D-glucosamine | cytosol | 2.5.1.7 | WP_066764836.1 | -
UAPGR: UDP-N-acetylenolpyruvoylglucosamine reductase | H+ + NADPH + UDP-N-acetyl-3-O-(1-carboxyvinyl)-D-glucosamine => NADP+ + UDP-N-acetylmuramate | cytosol | 1.3.1.98 | WP_066766277.1 | -
UAMAS: UDP-N-acetylmuramoyl-L-alanine synthetase | L-Alanine + ATP + UDP-N-acetylmuramate => ADP + H+ + Phosphate + UDP-N-acetylmuramoyl-L-alanine | cytosol | 6.3.2.8 | WP_066761008.1 or WP_066766280.1 | -
UAMAGS: UDP-N-acetylmuramoyl-L-alanyl-D-glutamate synthetase | ATP + D-Glutamate + UDP-N-acetylmuramoyl-L-alanine => ADP + H+ + Phosphate + UDP-N-acetylmuramoyl-L-alanyl-D-glutamate | cytosol | 6.3.2.9 | WP_066766923.1 | -
UAAGDS: UDP-N-acetylmuramoyl-L-alanyl-D-glutamyl-meso-2,6-diaminopimelate synthetase | Meso-2,6-Diaminoheptanedioate + ATP + UDP-N-acetylmuramoyl-L-alanyl-D-glutamate => ADP + H+ + Phosphate + UDP-N-acetylmuramoyl-L-alanyl-D-gamma-glutamyl-meso-2,6-diaminopimelate | cytosol | 6.3.2.13 | WP_066766287.1 | -
GALUi: UTP-glucose-1-phosphate uridylyltransferase (irreversible) | D-Glucose 1-phosphate + H+ + UTP => Diphosphate + UDPglucose | cytosol | 2.7.7.9 | WP_066764840.1 | -
UDPGD: UDPglucose 6-dehydrogenase | H2O + 2 NAD+ + UDPglucose => 3 H+ + 2 NADH + UDP-D-glucuronate | cytosol | 1.1.1.22 | WP_066766429.1 | -
GF6PTA: Glutamine-fructose-6-phosphate transaminase | D-Fructose 6-phosphate + L-Glutamine => D-Glucosamine 6-phosphate + L-Glutamate | cytosol | 2.6.1.16 | WP_066763819.1 | -
PGAMT: Phosphoglucosamine mutase | D-Glucosamine 1-phosphate <=> D-Glucosamine 6-phosphate | cytosol | 5.4.2.10 | WP_066766803.1 | -
GLUR: Glutamate racemase | D-Glutamate <=> L-Glutamate | cytosol | 5.1.1.3 | WP_066760797.1 | -
MI1PP: Myo-inositol 1-phosphatase | H2O + 1D-myo-Inositol 1-phosphate => Myo-Inositol + Phosphate | cytosol | 3.1.3.25 | WP_066764299.1 or WP_066766790.1 | -
UDCPDP: Undecaprenyl-diphosphatase | H2O + Undecaprenyl diphosphate => H+ + Phosphate + Undecaprenyl phosphate | cytosol | - | WP_066764732.1 | -
GDPMNP: GDP-mannose phyrophosphatase | GDP-D-mannose + H2O => GMP + 2 H+ + D-Mannose 1-phosphate | cytosol | 3.6.1.21 | - | -
MAN1PT2: Mannose-1-phosphate guanylyltransferase (GDP) | GDP + H+ + D-Mannose 1-phosphate => GDP-D-mannose + Phosphate | cytosol | 2.7.7.22 | WP_066764111.1 | -